AGORA2 Noviherbaspirillum massiliense JC206: Purine catabolism
Organism: Noviherbaspirillum massiliense JC206
8 reactions and 12 genes.
Reactions are grouped by the subsystem they have in other AGORA2 strains.

1. 5aizc decarboxylase, EC 4.1.1.21
   5-amino-1-(5-phospho-D-ribosyl)imidazole-4-carboxylate + H+ -> 5-amino-1-(5-phospho-D-ribosyl)imidazole + CO2  (cytoplasm)
   Genes: (Noviherbaspirillum_massiliense_JC206.RAST.CDS.2453 and Noviherbaspirillum_massiliense_JC206.RAST.CDS.2454) or Noviherbaspirillum_massiliense_JC206.RAST.CDS.2453 or Noviherbaspirillum_massiliense_JC206.RAST.CDS.2454

2. Adenosine Deaminase, EC 3.5.4.4
   Adenosine + H2O + H+ -> Inosine + Ammonium  (cytoplasm)
   Genes: Noviherbaspirillum_massiliense_JC206.RAST.CDS.1449

3. Guanine Deaminase, EC 3.5.4.3
   Guanine + H2O + H+ -> Ammonium + Xanthine  (cytoplasm)
   Genes: Noviherbaspirillum_massiliense_JC206.RAST.CDS.4103 or Noviherbaspirillum_massiliense_JC206.RAST.CDS.3237

4. xanthine phosphoribosyltransferase, EC 2.4.2.22, 2.4.2.8
   5-Phospho-alpha-D-ribose 1-diphosphate + Xanthine -> Diphosphate + Xanthosine 5-phosphate  (cytoplasm)
   Genes: Noviherbaspirillum_massiliense_JC206.RAST.CDS.366 or Noviherbaspirillum_massiliense_JC206.RAST.CDS.1891

5. Xanthine:NAD+ Oxidoreductase, EC 1.17.1.4
   H2O + NAD+ + Xanthine -> H+ + NADH + Urate  (cytoplasm)
   Genes: Noviherbaspirillum_massiliense_JC206.RAST.CDS.1197 or (Noviherbaspirillum_massiliense_JC206.RAST.CDS.3235 and Noviherbaspirillum_massiliense_JC206.RAST.CDS.3234 and Noviherbaspirillum_massiliense_JC206.RAST.CDS.3234)

6. 5-Nucleotidase (IMP), EC 3.1.3.5, 3.1.3.99
   H2O + IMP -> Inosine + phosphate  (cytoplasm)
   Genes: Noviherbaspirillum_massiliense_JC206.RAST.CDS.2367

7. ureidoglycolate dehydrogenase, EC 1.1.1.154
   NAD+ + (-)-Ureidoglycolate -> H+ + NADH + Oxalureate  (cytoplasm)
   Genes: Noviherbaspirillum_massiliense_JC206.RAST.CDS.4114

8. (S)-urdglyc[c]:nad[c]P+ oxidoreductase, EC 1.1.1.154
   NADP+ + (-)-Ureidoglycolate <-> H+ + NADPH + Oxalureate  (cytoplasm)
   Genes: Noviherbaspirillum_massiliense_JC206.RAST.CDS.4114

Genes: Noviherbaspirillum_massiliense_JC206.RAST.CDS.2453, Noviherbaspirillum_massiliense_JC206.RAST.CDS.2454, Noviherbaspirillum_massiliense_JC206.RAST.CDS.1449, Noviherbaspirillum_massiliense_JC206.RAST.CDS.4103, Noviherbaspirillum_massiliense_JC206.RAST.CDS.3237, Noviherbaspirillum_massiliense_JC206.RAST.CDS.2367, Noviherbaspirillum_massiliense_JC206.RAST.CDS.4114, Noviherbaspirillum_massiliense_JC206.RAST.CDS.366, Noviherbaspirillum_massiliense_JC206.RAST.CDS.1891, Noviherbaspirillum_massiliense_JC206.RAST.CDS.1197, Noviherbaspirillum_massiliense_JC206.RAST.CDS.3235, Noviherbaspirillum_massiliense_JC206.RAST.CDS.3234